Organism: Micromonospora humi. Proteins placed by automatic annotation (unreviewed entries).

Sub-pathway: D-glyceraldehyde 3-phosphate and beta-D-fructose 6-phosphate from D-ribose 5-phosphate and D-xylulose 5-phosphate (non-oxidative stage)
Step 2 of 3: transaldolase (EC 2.2.1.2). Genes: tal (GA0070213_12366, A0A1C5K871)
  D-sedoheptulose 7-phosphate + D-glyceraldehyde 3-phosphate = D-erythrose 4-phosphate + beta-D-fructose 6-phosphate [RHEA:17053]

Sub-pathway: D-ribulose 5-phosphate from D-glucose 6-phosphate (oxidative stage)
Step 1 of 3: glucose-6-phosphate dehydrogenase (NADP(+)) (EC 1.1.1.49); glucose-6-phosphate dehydrogenase [NAD(P)(+)] (EC 1.1.1.363). Genes: zwf (GA0070213_11068, A0A1C5JDB8), zwf (GA0070213_12368, A0A1C5K916)
  D-glucose 6-phosphate + NADP(+) = 6-phospho-D-glucono-1,5-lactone + NADPH + H(+) [RHEA:15841]
Step 2 of 3: 6-phosphogluconolactonase (EC 3.1.1.31). Genes: pgl (GA0070213_12370, A0A1C5K8L5)
  6-phospho-D-glucono-1,5-lactone + H2O = 6-phospho-D-gluconate + H(+) [RHEA:12556]
Step 3 of 3: phosphogluconate dehydrogenase (NADP(+)-dependent, decarboxylating) (EC 1.1.1.44). Genes: GA0070213_12070 (A0A1C5K640)
  6-phospho-D-gluconate + NADP(+) = D-ribulose 5-phosphate + CO2 + NADPH [RHEA:10116]

Pathway: pentose phosphate pathway (carbohydrate degradation) in Micromonospora humi.
